Protoporphyrin-IX biosynthesis in Cytobacillus oceanisediminis

Class: Porphyrin-containing compound metabolism. Proteins placed by automatic annotation (unreviewed entries).

Sub-pathway: 5-aminolevulinate from L-glutamyl-tRNA(Glu)
Step 1 of 2: glutamyl-tRNA reductase (EC 1.2.1.70). Genes: hemA (IQ19_03413, A0A562JNX1)
  (S)-4-amino-5-oxopentanoate + tRNA(Glu) + NADP(+) = L-glutamyl-tRNA(Glu) + NADPH + H(+) [RHEA:12344]
Step 2 of 2: glutamate-1-semialdehyde 2,1-aminomutase (EC 5.4.3.8). Genes: hemL (IQ19_03408, A0A562JP62), hemL (IQ19_02112, A0A562JY22)
  (S)-4-amino-5-oxopentanoate = 5-aminolevulinate [RHEA:14265]

Sub-pathway: coproporphyrinogen-III from 5-aminolevulinate
Step 1 of 4: porphobilinogen synthase (EC 4.2.1.24). Genes: IQ19_03409 (A0A562JPI2)
  2 5-aminolevulinate = porphobilinogen + 2 H2O + H(+) [RHEA:24064]
Step 4 of 4: uroporphyrinogen decarboxylase (EC 4.1.1.37). Genes: hemE (IQ19_03299, A0A562JPW0)
  uroporphyrinogen III + 4 H(+) = coproporphyrinogen III + 4 CO2 [RHEA:19865]
